A0A8I5ZZ48
Organism: Rattus norvegicus (translated from human by orthology)
Identifier: A0A8I5ZZ48

Regulation collected from pathway and interaction resources:
1. Stk16 (Serine/threonine-protein kinase 16) acts on A0A8I5ZZ48 [HPRD, HuRI, IntAct, PhosphoPoint, SPIKE; PMID 16189514, 25416956, 32296183]
2. A6J4J4 acts on A0A8I5ZZ48 [SPIKE; PMID 17525332]
3. Signalling regulators without a cited paper, each acts on A0A8I5ZZ48: Cdk18 [PhosphoPoint]
4. Binding partners, no direction known: A0A8I5ZZ48 [HINT, HPRD, InnateDB; PMID 28963344, 16189514]; A0A8I6AT52 [HPRD, SPIKE; PMID 16189514]; A6HSS6 [HINT, IntAct; PMID 25910212, 25416956, 31515488]; Aqp1 [HPRD, SPIKE; PMID 16189514]; Lnx1 [HPRD, SPIKE; PMID 16189514, 16713569]; Lrrc18 [HPRD, SPIKE; PMID 16189514]; Nif3l1 [HPRD, SPIKE; PMID 16189514, 16713569]; Nudt18 [HPRD, SPIKE; PMID 16189514, 17145710]; Psma1 [HPRD, SPIKE; PMID 16189514, 16713569]; Tubgcp4 [HPRD, SPIKE; PMID 16189514]